Drug metabolism - other enzymes in Drosophila persimilis
Subsystem of Path2Models BMID000000141359, a genome-scale metabolic model of Drosophila persimilis. It holds 11 reactions and 35 genes.
The model assigns no subsystems; reactions are grouped by the KEGG pathway of their KEGG reaction, so a group may be only a fragment of its pathway. Arrows are two-way because the pipeline did not curate directions.

1. inosine triphosphate pyrophosphatase, EC 3.6.1.19
   H2O + 6-Thioinosine-5'-triphosphate ⇌ H(+) + diphosphate(3-) + 6-Thioinosine 5'-monophosphate  (intracellular)
   Genes: LOC6596354 [Dper_GL26487]

2. 6-thioinosine 5'-monophosphate:NAD+ oxidoreductase, EC 1.1.1.205
   H2O + NAD(+) + 6-Thioinosine 5'-monophosphate ⇌ H(+) + NADH(2-) + 6-Thioxanthine 5'-monophosphate  (intracellular)
   Genes: ras [Dper_GL26729]

3. 6-thioxanthine 5'-monophosphate:L-glutamine amido-ligase (AMP-forming), EC 6.3.5.2
   H2O + ATP + L-glutamine zwitterion + 6-Thioxanthine 5'-monophosphate ⇌ 2 H(+) + diphosphate(3-) + AMP + L-glutamate + 6-Thioguanosine monophosphate  (intracellular)
   Genes: bur [Dper_GL25858]

4. 5-fluorouridine monophosphate:diphosphate phospho-alpha-D-ribosyl-transferase, EC 2.4.2.10, 2.4.2.9
   5-phosphoribosyl diphosphate + 5-FU ⇌ diphosphate(3-) + 5-Fluorouridine monophosphate  (intracellular)
   Genes: r-l [Dper_GL12682]

5. ATP:5-fluorouridine 5'-phosphotransferase, EC 2.7.1.48
   ATP + 5-fluorouridine ⇌ ADP + 5-Fluorouridine monophosphate  (intracellular)
   Genes: l(2)k01209 [Dper_GL11422] or Uck [Dper_GL21848]

6. 6-mercaptopurin:oxygen oxidoreductase, EC 1.17.3.2
   2 hydrogen peroxide + 6-Thiourate ⇌ purine-6-thiol + 2 H2O + 2 dioxygen  (intracellular)
   Genes: AOX3 [Dper_GL11934] or LOC6594490 [Dper_GL11936] or ry [Dper_GL24383]

7. 5-fluorouridine:phosphate alpha-D-ribosyltransferase, EC 2.4.2.3
   5-fluorouridine + phosphate ⇌ alpha-D-ribose 1-phosphate(2-) + 5-FU  (intracellular)
   Genes: LOC6587726 [Dper_GL23743] or LOC6598680 [Dper_GL27259] or LOC6598681 [Dper_GL27260]

8. 5,6-dihydro-5-fluorouracil amidohydrolase, EC 3.5.2.2
   H2O + 5,6-Dihydro-5-fluorouracil ⇌ H(+) + 2-Fluoro-3-ureidopropionic acid  (intracellular)
   Genes: CRMP [Dper_GL22308]

9. 5'-deoxy-5-fluorocytidine aminohydrolase, EC 3.5.4.5
   H(+) + H2O + 5'-Deoxy-5-fluorocytidine ⇌ NH4(+) + 5'-Deoxy-5-fluorouridine  (intracellular)
   Genes: LOC6588766 [Dper_GL18729] or LOC6588765 [Dper_GL18730] or LOC6588764 [Dper_GL18731]

10. R08259, EC 2.4.1.17
   H(+) + UDP + SN-38G ⇌ SN-38 + UDP-alpha-D-glucuronate(3-)  (intracellular)
   Genes: Ugt49B1 [Dper_GL10763] or Ugt304A1 [Dper_GL12042] or Ugt35A1 [Dper_GL12043] or LOC6594479 [Dper_GL12044] or LOC6594478 [Dper_GL12045] or Ugt35C1 [Dper_GL12048] or Ugt303A1 [Dper_GL12561] or Ugt307A1 [Dper_GL14109] or Ugt317A1 [Dper_GL14477] or Ugt37C2 [Dper_GL18787] or Ugt37E1 [Dper_GL18788] or Ugt37D1 [Dper_GL18789] or LOC6588739 [Dper_GL19444] or LOC6588742 [Dper_GL19446] or Ugt316A1 [Dper_GL21944] or LOC6593809 [Dper_GL25510] or LOC6593810 [Dper_GL26283]

11. SN38 glucuronide glucuronosohydrolase, EC 3.2.1.31
   H2O + SN-38G ⇌ D-glucopyranuronate + SN-38  (intracellular)
   Genes: LOC6601543 [Dper_GL11760] or LOC6601542 [Dper_GL11761]

Genes: bur, LOC6596354, AOX3, LOC6594490, ry, LOC6587726, LOC6598680, LOC6598681, CRMP, r-l, l(2)k01209, Uck, ras, LOC6588766, LOC6588765, LOC6588764, Ugt49B1, Ugt304A1, Ugt35A1, LOC6594479, LOC6594478, Ugt35C1, Ugt303A1, Ugt307A1, Ugt317A1, Ugt37C2, Ugt37E1, Ugt37D1, LOC6588739, LOC6588742, Ugt316A1, LOC6593809, LOC6593810, LOC6601543, LOC6601542